L-threonine biosynthesis in Rhizopus stolonifer

Class: Amino-acid biosynthesis. Proteins placed by automatic annotation (unreviewed entries).

Sub-pathway: L-threonine from L-aspartate
Step 4 of 5: homoserine kinase (EC 2.7.1.39). Genes: CU098_002623 (A0A367JZ06), CU098_011664 (A0A367KLK1)
  L-homoserine + ATP = O-phospho-L-homoserine + ADP + H(+) [RHEA:13985]

Not placed at a step:
Other members. Genes: THR4 (CU098_010293, A0A367KVK1)
